Protoheme biosynthesis in Microbacterium mitrae

Class: Porphyrin-containing compound metabolism. Proteins placed by automatic annotation (unreviewed entries).

Member: coproporphyrin ferrochelatase (EC 4.99.1.9). Genes: cpfC (FVP60_09525, A0A5C8HL39)
  Fe-coproporphyrin III + 2 H(+) = coproporphyrin III + Fe(2+) [RHEA:49572]
